Organism: Lotus japonicus
Source: MapMan bin assignment (PLAZA 5.0)

Genes assigned to this bin (1):
- Lj3g0006861

MapMan bin: Protein homeostasis > ubiquitin-proteasome system > ubiquitin-fold protein conjugation > ubiquitin conjugation (ubiquitylation) > ubiquitin-ligase E3 activities > RING-domain E3 ligase activities > RING-H2-class ligase activities > ubiquitin protein ligase (RIN)
Identifier: 19.2.2.1.4.3.3.5
Parent bin: Protein homeostasis > ubiquitin-proteasome system > ubiquitin-fold protein conjugation > ubiquitin conjugation (ubiquitylation) > ubiquitin-ligase E3 activities > RING-domain E3 ligase activities > RING-H2-class ligase activities
